Capsule polysaccharide biosynthesis in Trichococcus palustris

Class: Capsule biogenesis. Proteins placed by automatic annotation (unreviewed entries).

Member: non-specific protein-tyrosine kinase (EC 2.7.10.2). Genes: Tpal_2089 (A0A143YTI9)
  L-tyrosyl-[protein] + ATP = O-phospho-L-tyrosyl-[protein] + ADP + H(+) [RHEA:10596]
